AGORA2 Leuconostoc argentinum KCTC 3773: Glycine, serine, alanine, and threonine metabolism
Organism: Leuconostoc argentinum KCTC 3773
11 reactions and 12 genes.
Reactions are grouped by the subsystem they have in other AGORA2 strains.

- L-aspartate + ATP → 4-Phospho-L-aspartate + ADP in the cytoplasm. aspartate kinase, irreversible, encoded by 886872.3.1526.peg.
- L-Aspartate 4-semialdehyde + NADP+ + phosphate ⇌ 4-Phospho-L-aspartate + H+ + NADPH in the cytoplasm. aspartate-semialdehyde dehydrogenase (EC 1.2.1.11), encoded by 886872.3.783_2.peg. MetaNetX MNXR832.
- Choline + NAD+ → betaine aldehyde + H+ + NADH in the cytoplasm. choline dehydrogenase (EC 1.1.1.-, 1.1.1.1), encoded by g.28083.CDS.32 or g.28083.CDS.657. Rhea 33054; KEGG R08557; MetaNetX MNXR96697.
- S-Aminomethyldihydrolipoylprotein + 5,6,7,8-Tetrahydrofolate → Dihydrolipolprotein + 5,10-Methylenetetrahydrofolate + Ammonium in the cytoplasm. glycine cleavage complex (EC 2.1.2.10), encoded by g.28083.CDS.131. MetaNetX MNXR82977.
- L-serine + 5,6,7,8-Tetrahydrofolate ⇌ Glycine + H2O + 5,10-Methylenetetrahydrofolate in the cytoplasm. Glycine Hydroxymethyltransferase, Reversible (EC 2.1.2.1), encoded by 886872.3.1530.peg. Rhea 15484; KEGG R00945; MetaNetX MNXR100142.
- L-homoserine + NAD+ ⇌ L-Aspartate 4-semialdehyde + H+ + NADH in the cytoplasm. homoserine dehydrogenase (NADH) (EC 1.1.1.3), encoded by 886872.3.1528.peg. MetaNetX MNXR3044.
- L-homoserine + NADP+ ⇌ L-Aspartate 4-semialdehyde + H+ + NADPH in the cytoplasm. homoserine dehydrogenase (NADPH) (EC 1.1.1.3), encoded by 886872.3.1528.peg. MetaNetX MNXR3045.
- ATP + L-homoserine → ADP + H+ + O-phosphonato-L-homoserine(2-) in the cytoplasm. homoserine kinase (EC 2.7.1.39), encoded by 886872.3.1527_6.peg. Rhea 13988; KEGG R01771; MetaNetX MNXR100737.
- H2O + O-phosphonato-L-homoserine(2-) → phosphate + L-threonine in the cytoplasm. Threonine Synthase (EC 4.2.3.1), encoded by 886872.3.1529.peg. KEGG R01466; MetaNetX MNXR104846.
- 3-Phospho-D-glycerate + NAD+ ⇌ 3-phosphonatooxypyruvate(3-) + H+ + NADH in the cytoplasm. 3-Phospho-D-glycerateNAD+ 2-oxidoreductase (EC 1.1.1.95), encoded by 886872.3.1210.peg or 886872.3.1614.peg. MetaNetX MNXR4184.
- 3-phosphonatooxypyruvate(3-) + L-glutamate → 2-Oxoglutarate + O-Phospho-L-serine in the cytoplasm. Phosphoserine Transaminase (EC 2.6.1.52), encoded by 886872.3.1615_2.peg. Rhea 14332; KEGG R04173; MetaNetX MNXR103225.